RNA biosynthesis > transcriptional regulation > GRF-GIF transcription factor complex > component GRF
Secale cereale, MapMan bin assignment (PLAZA 5.0)

Identifier: 15.5.50.1
Parent bin: RNA biosynthesis > transcriptional regulation > GRF-GIF transcription factor complex

Genes assigned to this bin (14):
GWHGASIY018022 GWHGASIY010630 GWHGASIY010633 GWHGASIY020986 GWHGASIY018517 GWHGASIY010290 GWHGASIY033171 GWHGASIY008091 GWHGASIY033537 GWHGASIY031680 GWHGASIY032695 GWHGASIY026261 GWHGASIY022625 GWHGASIY022632
